Ezh2
Organism: Rattus norvegicus (translated from human by orthology)
Evidence: text mining, prediction, high-throughput screens or automatic expansion of pathway diagrams; not curated as such by hand
Identifier: A0A8I6AHI4

Text-mined or predicted regulation:
- Cdk5 (Cyclin-dependent kinase 5) acts on Ezh2 [REACH, Sparser; PMID 30150556, 33308321]
- Niban2 (Protein Niban 2) acts on Ezh2 [REACH, Sparser; PMID 30282996, 31248165]
- Camk2a acts on Ezh2 [REACH; PMID 32483123]
- Prkdc acts on Ezh2 [RLIMS-P, Sparser; PMID 27468692]
- Src (Proto-oncogene tyrosine-protein kinase Src) acts on Ezh2 [Sparser; PMID 32461334]
- Ezh2 induces transcription of Ezh2 [ExTRI; PMID 15208672, 18421308, 19289832, 20478051, 21216957, 21439249, 21941025, 23360797, 24553933, 24737471]
- Ewsr1 induces transcription of Ezh2 [ExTRI; PMID 19289832, 19502792]
- Fli1 induces transcription of Ezh2 [ExTRI; PMID 19289832, 19502792]
- Myc (Myc proto-oncogene protein) induces transcription of Ezh2 [ExTRI; PMID 19197161, 21941025]
- A6J4Y3 induces transcription of Ezh2 [ExTRI; PMID 24137001]
- A6KC47 induces transcription of Ezh2 [ExTRI; PMID 23424038]
- Ascl1 (Achaete-scute homolog 1) induces transcription of Ezh2 [ExTRI; PMID 18421308]
- Smad1 induces transcription of Ezh2 [ExTRI; PMID 22072987]
- Transcription factors without a cited paper, each regulates transcription of Ezh2: A0A8I5ZMQ8, Hnf4a [ENCODE-distal, PAZAR, DoRothEA confidence D]; A0A8I5ZPH2, A6JL80, F7EYG9, Zc3h8 [ReMap, DoRothEA confidence D]; A0A8I5ZY95 [ARACNe-GTEx, RegNetwork, TRED, DoRothEA confidence D]; A6IXY6, A6JMJ5, A6K7B1, A6KID6, Chd2, Fosl2, Foxa1, Hnf4g, Jund, Rad21, Sp1 [ENCODE-distal]; E2f4 [ENCODE-proximal, PAZAR, DoRothEA confidence D]; E2f6 [ENCODE-proximal]; Egr1, Ets1, Fos, Gata3, Tal1, Tfap2c [PAZAR, DoRothEA confidence D]